A KEGG organism pathway
Organism: Xanthomonas perforans (Prokaryotes > Bacteria > other Gammaproteobacteria > Xanthomonas)
Projected from a reference pathway through KEGG orthologs, so not all of it need apply to this organism.

Reaction sequence 1 (genes listed for only part of it)
(1) Tetrahydrofolate <=> 5,10-Methylenetetrahydrofolate. 5,10-Methylenetetrahydrofolate + Glycine + H2O <=> Tetrahydrofolate + L-Serine (R00945, EC 2.1.2.1). Catalysed by glycine hydroxymethyltransferase: glyA (BJD13_13020).
(2) 5,10-Methylenetetrahydrofolate <=> 5,10-Methenyltetrahydrofolate. 5,10-Methylenetetrahydrofolate + NADP+ <=> 5,10-Methenyltetrahydrofolate + NADPH (R01220, EC 1.5.1.5). Catalysed by methylenetetrahydrofolate dehydrogenase (NADP+) / methenyltetrahydrofolate cyclohydrolase: BJD13_04960.
(3) 5,10-Methenyltetrahydrofolate <=> 10-Formyltetrahydrofolate. 5,10-Methenyltetrahydrofolate + H2O <=> 10-Formyltetrahydrofolate + H+ (R01655, EC 3.5.4.9). Catalysed by methylenetetrahydrofolate dehydrogenase (NADP+) / methenyltetrahydrofolate cyclohydrolase: BJD13_04960.
(4) 10-Formyltetrahydrofolate <=> Tetrahydrofolate. Reaction R00943. No gene is listed for this step.

Further reactions
  5-Methyltetrahydrofolate <=> Tetrahydrofolate. 5-Methyltetrahydrofolate + L-Homocysteine <=> Tetrahydrofolate + L-Methionine (R00946, EC 2.1.1.13). Catalysed by 5-methyltetrahydrofolate--homocysteine methyltransferase: BJD13_08825, BJD13_08830.
  Tetrahydrofolate <=> 5,10-Methylenetetrahydrofolate. [Protein]-S8-aminomethyldihydrolipoyllysine + Tetrahydrofolate <=> Dihydrolipoylprotein + 5,10-Methylenetetrahydrofolate + Ammonia (R04125, EC 2.1.2.10). Catalysed by glycine cleavage system T protein (aminomethyltransferase): gcvT (BJD13_23605).
  5,10-Methylenetetrahydrofolate <=> Dihydrofolate. dUMP + 5,10-Methylenetetrahydrofolate <=> Dihydrofolate + dTMP (R02101, EC 2.1.1.45). Catalysed by thymidylate synthase: BJD13_12500.
  Dihydrofolate <=> Tetrahydrofolate. Tetrahydrofolate + NAD+ <=> Dihydrofolate + NADH + H+ (R00936, EC 1.5.1.3). Catalysed by dihydrofolate reductase: BJD13_12490.
  Dihydrofolate <=> Tetrahydrofolate. Tetrahydrofolate + NADP+ <=> Dihydrofolate + NADPH + H+ (R00939, EC 1.5.1.3). Catalysed by dihydrofolate reductase: BJD13_12490.
  5,10-Methylenetetrahydrofolate => 5-Methyltetrahydrofolate. 5-Methyltetrahydrofolate + NAD+ <=> 5,10-Methylenetetrahydrofolate + NADH + H+ (R07168, EC 1.5.1.54). Catalysed by methylenetetrahydrofolate reductase (NADH): BJD13_15370, BJD13_12765.
  5,10-Methenyltetrahydrofolate => Folinic acid. Folinic acid <=> 5,10-Methenyltetrahydrofolate + H2O (R02300, EC 2.1.2.10). Catalysed by glycine cleavage system T protein (aminomethyltransferase): gcvT.
  Folinic acid => 5,10-Methenyltetrahydrofolate. ATP + Folinic acid + H+ <=> ADP + Orthophosphate + 5,10-Methenyltetrahydrofolate (R02301, EC 6.3.3.2). Catalysed by 5-formyltetrahydrofolate cyclo-ligase: BJD13_22105.
  5,10-Methenyltetrahydrofolate => Tetrahydrofolate. 5'-Phosphoribosylglycinamide + 5,10-Methenyltetrahydrofolate + H2O <=> 5'-Phosphoribosyl-N-formylglycinamide + Tetrahydrofolate (R04326, EC 2.1.2.2). Catalysed by phosphoribosylglycinamide formyltransferase 1: BJD13_01835.
  10-Formyltetrahydrofolate => Tetrahydrofolate. 10-Formyltetrahydrofolate + H2O <=> Formate + Tetrahydrofolate (R00944, EC 3.5.1.10). Catalysed by formyltetrahydrofolate deformylase: BJD13_15405.
  10-Formyltetrahydrofolate => Tetrahydrofolate. L-Methionyl-tRNA + 10-Formyltetrahydrofolate <=> Tetrahydrofolate + N-Formylmethionyl-tRNA (R03940, EC 2.1.2.9). Catalysed by methionyl-tRNA formyltransferase: BJD13_19930.
  10-Formyltetrahydrofolate <=> Tetrahydrofolate. 10-Formyltetrahydrofolate + 5'-Phosphoribosylglycinamide <=> Tetrahydrofolate + 5'-Phosphoribosyl-N-formylglycinamide (R04325, EC 2.1.2.2). Catalysed by phosphoribosylglycinamide formyltransferase 1: BJD13_01835.
  10-Formyltetrahydrofolate <=> Tetrahydrofolate. 10-Formyltetrahydrofolate + 1-(5'-Phosphoribosyl)-5-amino-4-imidazolecarboxamide <=> Tetrahydrofolate + 1-(5'-Phosphoribosyl)-5-formamido-4-imidazolecarboxamide (R04560, EC 2.1.2.3). Catalysed by phosphoribosylaminoimidazolecarboxamide formyltransferase / IMP cyclohydrolase: BJD13_14315.
  Folate => Tetrahydrofolate. Tetrahydrofolate + 2 NAD+ <=> Folate + 2 NADH + 2 H+ (R00937, EC 1.5.1.3). Catalysed by dihydrofolate reductase: BJD13_12490.
  Folate => Tetrahydrofolate. Tetrahydrofolate + 2 NADP+ <=> Folate + 2 NADPH + 2 H+ (R00940, EC 1.5.1.3). Catalysed by dihydrofolate reductase: BJD13_12490.
  Folate <=> Dihydrofolate. Dihydrofolate + NAD+ <=> Folate + NADH + H+ (R02235, EC 1.5.1.3). Catalysed by dihydrofolate reductase: BJD13_12490.
  Folate <=> Dihydrofolate. Dihydrofolate + NADP+ <=> Folate + NADPH + H+ (R02236, EC 1.5.1.3). Catalysed by dihydrofolate reductase: BJD13_12490.

This pathway is One carbon pool by folate - Xanthomonas perforans.
KEGG pathway xpe00670
Class: Metabolism > Metabolism of cofactors and vitamins

Modules complete in this genome
  Tetrahydrofolate biosynthesis, GTP => THF (M00126)
  Methionine degradation (M00035)
  Cysteine biosynthesis, homocysteine + serine => cysteine (M00338)
  Betaine biosynthesis, choline => betaine (M00555)
  Glycine cleavage system (M00621)
